Organism: Desulfosoma caldarium. Proteins placed by automatic annotation (unreviewed entries).

Sub-pathway: menaquinol from 1,4-dihydroxy-2-naphthoate
Step 2 of 2: demethylmenaquinone methyltransferase (EC 2.1.1.163). Genes: menG (EDC27_1476, A0A3N1UY37)
  a 2-demethylmenaquinol + S-adenosyl-L-methionine = a menaquinol + S-adenosyl-L-homocysteine + H(+) [RHEA:42640]

Not placed at a step:
Member: aminodeoxyfutalosine synthase (EC 2.5.1.120). Genes: mqnE (EDC27_2333, A0A3N1UV88)
  3-[(1-carboxyvinyl)-oxy]benzoate + S-adenosyl-L-methionine + H2O = 6-amino-6-deoxyfutalosine + hydrogencarbonate + L-methionine + H(+) [RHEA:33075]
Member: cyclic dehypoxanthinyl futalosine synthase (EC 1.21.98.1). Genes: mqnC (EDC27_2334, A0A3N1UR78)
  dehypoxanthine futalosine + S-adenosyl-L-methionine = cyclic dehypoxanthinylfutalosinate + 5'-deoxyadenosine + L-methionine + H(+) [RHEA:33083]
Member: 5,8-dihydroxy-2-naphthoate synthase (EC 4.1.99.29). Genes: mqnD (EDC27_0479, A0A3N1VTW2)
  cyclic dehypoxanthinylfutalosinate = 1,4-dihydroxy-6-naphthoate + dihydroxyacetone [RHEA:33087]
Member: chorismate dehydratase (EC 4.2.1.151). Genes: mqnA (EDC27_2336, A0A3N1UNT7)
  chorismate = 3-[(1-carboxyvinyl)-oxy]benzoate + H2O [RHEA:40051]

Pathway: menaquinone biosynthesis (quinol/quinone metabolism) in Desulfosoma caldarium.
